NAD biosynthesis in Aceticella autotrophica 3443-3Ac

Genome GCF_017357865.1 (Clostridia); 7 of 9 orthologous groups present.

- NadB, Aspartate oxidase (COG0029; EC 1.4.3.16): ACETAC_RS01920 (WP_284680392.1, 534 aa)
- NadA, Quinolinate synthase (COG0379; EC 2.5.1.72): ACETAC_RS01915 (WP_284680391.1, 302 aa)
- NadC, Nicotinate-nucleotide pyrophosphorylase (COG0157; EC 2.4.2.19): ACETAC_RS01925 (WP_284680393.1, 276 aa)
- PncB, Nicotinate phosphoribosyltransferase (COG1488; EC 6.3.4.21): ACETAC_RS02980 (WP_284680582.1, 344 aa)
- NadD, Nicotinate mononucleotide adenylyltransferase (COG1057; EC 2.7.7.18): ACETAC_RS08215 (WP_284679532.1, 220 aa)
- NadE, NAD+ synthase (COG0171; EC 6.3.1.5): ACETAC_RS02295 (WP_284680461.1, 545 aa)
- PncC, Nicotinamide mononucleotide deamidase (COG1546; EC 3.5.1.42): ACETAC_RS05410 (WP_284679036.1, 414 aa)
Not found in this genome: NadR (COG1056), NadR3 (COG3172)
